Butanoate metabolism in Jeotgalibacillus malaysiensis

Class: Lipid metabolism. Proteins placed by automatic annotation (unreviewed entries).

Other members. Genes: JMA_30580 (A0A0B5AQ74)
